Oxidative phosphorylation in Mytilus coruscus

Class: Energy metabolism. Proteins placed by automatic annotation (unreviewed entries).

Member: cytochrome-c oxidase (EC 7.1.1.9). Genes: cox1 (MCOR_M33, A0A075E2Q2)
  4 Fe(II)-[cytochrome c] + O2 + 8 H(+)(in) = 4 Fe(III)-[cytochrome c] + 2 H2O + 4 H(+)(out) [RHEA:11436]
Other members. Genes: MCOR_35329 (A0A6J8D068), MCOR_39689 (A0A6J8DDE7)
